Organism: Micromonospora marina. Proteins placed by automatic annotation (unreviewed entries).

Sub-pathway: D-glyceraldehyde 3-phosphate and glycerone phosphate from D-glucose
Step 2 of 4: glucose-6-phosphate isomerase (EC 5.3.1.9). Genes: pgi (GA0070215_103280, A0A1C4VN40)
  alpha-D-glucose 6-phosphate = beta-D-fructose 6-phosphate [RHEA:11816]
Step 3 of 4: diphosphate--fructose-6-phosphate 1-phosphotransferase (EC 2.7.1.90). Genes: pfp (GA0070215_1266, A0A1C5A9G3)
  beta-D-fructose 6-phosphate + diphosphate = beta-D-fructose 1,6-bisphosphate + phosphate + H(+) [RHEA:13613]
Step 4 of 4: fructose-bisphosphate aldolase (EC 4.1.2.13). Genes: GA0070215_10293 (A0A1C4UQY9)
  beta-D-fructose 1,6-bisphosphate = D-glyceraldehyde 3-phosphate + dihydroxyacetone phosphate [RHEA:14729]

Sub-pathway: D-glyceraldehyde 3-phosphate from glycerone phosphate
Step 1 of 1: triose-phosphate isomerase (EC 5.3.1.1). Genes: tpiA (GA0070215_117128, A0A1C4ZHU9)
  D-glyceraldehyde 3-phosphate = dihydroxyacetone phosphate [RHEA:18585]

Sub-pathway: pyruvate from D-glyceraldehyde 3-phosphate
Step 2 of 5: phosphoglycerate kinase (EC 2.7.2.3). Genes: pgk (GA0070215_117129, A0A1C4ZIK0)
  (2R)-3-phosphoglycerate + ATP = (2R)-3-phospho-glyceroyl phosphate + ADP [RHEA:14801]
Step 3 of 5: phosphoglycerate mutase (2,3-diphosphoglycerate-dependent) (EC 5.4.2.11); phosphoglycerate mutase (2,3-diphosphoglycerate-independent) (EC 5.4.2.12). Genes: gpmA (GA0070215_1445, A0A1C5AM78)
  (2R)-2-phosphoglycerate = (2R)-3-phosphoglycerate [RHEA:15901]
Step 4 of 5: phosphopyruvate hydratase (EC 4.2.1.11). Genes: eno (GA0070215_11427, A0A1C4Z1M7)
  (2R)-2-phosphoglycerate = phosphoenolpyruvate + H2O [RHEA:10164]
Step 5 of 5: pyruvate kinase (EC 2.7.1.40). Genes: GA0070215_108117 (A0A1C4XRI0)
  pyruvate + ATP = phosphoenolpyruvate + ADP + H(+) [RHEA:18157]

Pathway: glycolysis (carbohydrate degradation) in Micromonospora marina.
